Organism: Picea abies

Inferred computationally, by protein orthology, from the curated rice pathway; names of forms and residue numbers follow that pathway's proteins.

Steps in order:

Reaction 1: Galactinol--sucrose galactosyltransferase
Equation: galactinol + Suc -> myo-inositol + raffinose
Location: cytosol
Enzyme or catalyst: MA_5981g0010, galactinol-sucrose galactosyltransferase activity (EC 2.4.1.82)
Where:
  galactinol = alpha-D-galactosyl-(1->3)-1D-myo-inositol
  Suc = sucrose
Leads to: step 2

Reaction 2: stachyose synthase
Equation: galactinol + raffinose -> myo-inositol + stachyose
Location: cytosol
Enzyme or catalyst: Homologues of stachyose synthetase (LOC_Os07g10840), hydrolase activity, hydrolyzing O-glycosyl compounds (EC 3.2.1)
Where:
  Homologues of stachyose synthetase (LOC_Os07g10840) = any of MA_10436705g0010, MA_5428g0020, MA_18317g0010, MA_139754g0010

Members (5): MA_10436705g0010, MA_139754g0010, MA_18317g0010, MA_5428g0020, MA_5981g0010

Pathway: Stachyose biosynthesis
Plant Reactome R-PAB-1119417; GO: stachyose biosynthetic process (GO:0033532)

Part of: Carbohydrate metabolism